A KEGG organism pathway
Organism: Aromatoleum bremense (Prokaryotes > Bacteria > Betaproteobacteria > Aromatoleum)
Derived from the reference map by orthology, which does not show that the pathway is active here.

Genes:
  ddl (pbN1_27020): D-alanine--D-alanine ligase [K01921; EC 6.3.2.4]
  alr (pbN1_21360): Alanine racemase [K01775; EC 5.1.1.1]
  murF (pbN1_26960): UDP-N-acetylmuramoyl-tripeptide--D-alanyl-D-alanine ligase [K01929; EC 6.3.2.10]
  mraY (pbN1_26970): Phospho-N-acetylmuramoyl-pentapeptide-transferase [K01000; EC 2.7.8.13]
  murG (pbN1_27000): UDP-N-acetylglucosamine--N-acetylmuramyl-(pentapeptide) pyrophosphoryl-undecaprenol N-acetylglucosamine transferase [K02563; EC 2.4.1.227]

Name of this pathway: Vancomycin resistance - Aromatoleum bremense
KEGG pathway abre01502
Class: Human Diseases > Drug resistance: antimicrobial
